Tetrahydrofolate biosynthesis in Nyctiprogne leucopyga

Class: Cofactor biosynthesis. Proteins placed by automatic annotation (unreviewed entries).

Sub-pathway: 5,6,7,8-tetrahydrofolate from 7,8-dihydrofolate
Step 1 of 1: dihydrofolate reductase (EC 1.5.1.3). Genes: Dhfr (NYCLEU_R12145, A0A7L4CJJ8)
  (6S)-5,6,7,8-tetrahydrofolate + NADP(+) = 7,8-dihydrofolate + NADPH + H(+) [RHEA:15009]
